Organism: Chryseobacterium flavum. Proteins placed by automatic annotation (unreviewed entries).

Member: 3-hydroxyacyl-CoA dehydrogenase (EC 1.1.1.35). Genes: DRF59_10910 (A0A3D9CMI1)
  a (3S)-3-hydroxyacyl-CoA + NAD(+) = a 3-oxoacyl-CoA + NADH + H(+) [RHEA:22432]

Pathway: fatty acid beta-oxidation (lipid metabolism) in Chryseobacterium flavum.
